# Ubiquinone and other terpenoid-quinone biosynthesis - Antarcticibacterium flavum
KEGG pathway afla00130
Organism: Antarcticibacterium flavum (Prokaryotes > Bacteria > Bacteroidota > Antarcticibacterium)
The steps and any description are KEGG's general ones. This genome's genes are matched to them by orthology.
Class: Metabolism > Metabolism of cofactors and vitamins

[Menaquinone biosynthesis, chorismate (+ polyprenyl-PP) => menaquinol (module M00116, partly present)]
1) Chorismate <=> Isochorismate (R01717, EC 5.4.4.2). Catalysed by isochorismate synthase: FHG64_04265.
2) Isochorismate => 2-Succinyl-5-enolpyruvyl-6-hydroxy-3-cyclohexene-1-carboxylate. Isochorismate + 2-Oxoglutarate <=> 2-Succinyl-5-enolpyruvyl-6-hydroxy-3-cyclohexene-1-carboxylate + CO2 (R08165, EC 2.2.1.9). Catalysed by 2-succinyl-5-enolpyruvyl-6-hydroxy-3-cyclohexene-1-carboxylate synthase: menD (FHG64_04255).
3) 2-Succinyl-5-enolpyruvyl-6-hydroxy-3-cyclohexene-1-carboxylate => (1R,6R)-6-Hydroxy-2-succinylcyclohexa-2,4-diene-1-carboxylate. Reaction R08166. No gene is listed for this step.
4) (1R,6R)-6-Hydroxy-2-succinylcyclohexa-2,4-diene-1-carboxylate => 2-Succinylbenzoate. 2-Succinylbenzoate + H2O <=> (1R,6R)-6-Hydroxy-2-succinylcyclohexa-2,4-diene-1-carboxylate (R04031, EC 4.2.1.113). Catalysed by o-succinylbenzoate synthase: FHG64_16395.
5) 2-Succinylbenzoate => 2-Succinylbenzoyl-CoA. ATP + 2-Succinylbenzoate + CoA <=> AMP + Diphosphate + 2-Succinylbenzoyl-CoA (R04030, EC 6.2.1.26). Catalysed by o-succinylbenzoate---CoA ligase: FHG64_16405.
6) 2-Succinylbenzoyl-CoA <=> 1,4-Dihydroxy-2-naphthoyl-CoA. 2-Succinylbenzoyl-CoA <=> 1,4-Dihydroxy-2-naphthoyl-CoA + H2O (R07263, EC 4.1.3.36). Catalysed by naphthoate synthase: FHG64_04235.
7) 1,4-Dihydroxy-2-naphthoyl-CoA => 1,4-Dihydroxy-2-naphthoate. 1,4-Dihydroxy-2-naphthoyl-CoA + H2O <=> 1,4-Dihydroxy-2-naphthoate + CoA (R07262, EC 3.1.2.28). Catalysed by 1,4-dihydroxy-2-naphthoyl-CoA hydrolase: FHG64_04270.
8) 1,4-Dihydroxy-2-naphthoate + all-trans-Polyprenyl diphosphate => Demethylmenaquinol. all-trans-Polyprenyl diphosphate + 1,4-Dihydroxy-2-naphthoate <=> Demethylmenaquinol + Diphosphate + CO2 (R10757, EC 2.5.1.74). Catalysed by 1,4-dihydroxy-2-naphthoate polyprenyltransferase: menA (FHG64_16380).
9) Demethylmenaquinol => Menaquinol. Demethylmenaquinol + S-Adenosyl-L-methionine <=> Menaquinol + S-Adenosyl-L-homocysteine (R09736, EC 2.1.1.163). Catalysed by demethylmenaquinone methyltransferase / 2-methoxy-6-polyprenyl-1,4-benzoquinol methylase: ubiE (FHG64_13455).

[Further reactions]
- 2-Methoxy-6-all-trans-polyprenyl-1,4-benzoquinol => 5-Methoxy-2-methyl-3-(all-trans-polyprenyl)benzene-1,4-diol. S-Adenosyl-L-methionine + 2-Methoxy-6-all-trans-polyprenyl-1,4-benzoquinol <=> S-Adenosyl-L-homocysteine + 5-Methoxy-2-methyl-3-(all-trans-polyprenyl)benzene-1,4-diol (R09737, EC 2.1.1.201). Catalysed by demethylmenaquinone methyltransferase / 2-methoxy-6-polyprenyl-1,4-benzoquinol methylase: ubiE.
- Phylloquinone => Phylloquinol. Phylloquinone + NADH + H+ <=> Phylloquinol + NAD+ (R03816, EC 1.6.5.2). Catalysed by NAD(P)H dehydrogenase (quinone): FHG64_16140.
- Menaquinone => Menaquinol. Menaquinone + H+ + NADH <=> Menaquinol + NAD+ (R02964, EC 1.6.5.2). Catalysed by NAD(P)H dehydrogenase (quinone): FHG64_16140.
- 3-(4-Hydroxyphenyl)pyruvate => Homogentisate. 3-(4-Hydroxyphenyl)pyruvate + Oxygen <=> Homogentisate + CO2 (R02521, EC 1.13.11.27). Catalysed by 4-hydroxyphenylpyruvate dioxygenase: hppD (FHG64_08845).
- 2-Polyprenyl-6-methoxy-1,4-benzoquinone + S-Adenosyl-L-methionine <=> 2-Polyprenyl-3-methyl-6-methoxy-1,4-benzoquinone + S-Adenosyl-L-homocysteine (R08774). Catalysed by demethylmenaquinone methyltransferase / 2-methoxy-6-polyprenyl-1,4-benzoquinol methylase: ubiE.
